Multi-process regulation > phosphatidylinositol and inositol phosphate system > degradation > phosphoinositide 3-phosphatase (PTEN)
Beta vulgaris, MapMan bin assignment (PLAZA 5.0)

Identifier: 27.5.2.5
Parent bin: Multi-process regulation > phosphatidylinositol and inositol phosphate system > degradation

Genes assigned to this bin (2):
- EL10Ac9g22309
- EL10Ac6g15699
